Organism: Physcomitrium patens
Source: MapMan bin assignment (PLAZA 5.0)

Genes assigned to this bin (1):
- LOC112289254 (uncharacterized LOC112289254)

MapMan bin: Cell cycle organisation > mitosis and meiosis > chromosome segregation > kinetochore proteins > NDC80 outer kinetochore complex > component NUF2
Identifier: 13.3.2.3.2.2
Parent bin: Cell cycle organisation > mitosis and meiosis > chromosome segregation > kinetochore proteins > NDC80 outer kinetochore complex
